Organism: Chromochloris zofingiensis
Source: CzofingiensisCyc enzyme list, placed on PMN pathways by enzyme name (computationally predicted pathway/genome database)

Reaction steps:
1. 4-coumarate + coenzyme A + ATP => (E)-4-coumaroyl-CoA + AMP + diphosphate (EC 6.2.1.12)
   no enzyme is linked to this step in the database
2. L-quinate + (E)-4-coumaroyl-CoA => trans-5-O-(4-coumaroyl)-D-quinate + coenzyme A (EC 2.3.1.133)
   no enzyme is linked to this step in the database
3. H+ + trans-5-O-(4-coumaroyl)-D-quinate + dioxygen + NADPH => chlorogenate + H2O + NADP+ (EC 1.14.13.36)
   no enzyme is linked to this step in the database
4. chlorogenate + coenzyme A <=> (E)-caffeoyl-CoA + L-quinate (EC 2.3.1)
   no enzyme is linked to this step in the database
5. shikimate + (E)-4-coumaroyl-CoA => 4-coumaroylshikimate + coenzyme A (EC 2.3.1.133)
   no enzyme is linked to this step in the database
   follows step 1
6. 4-coumaroylshikimate + NADPH + dioxygen + H+ => 5-O-caffeoylshikimate + NADP+ + H2O (EC 1.14.13.36)
   no enzyme is linked to this step in the database
7. 5-O-caffeoylshikimate + coenzyme A => (E)-caffeoyl-CoA + shikimate (EC 2.3.1)
   no enzyme is linked to this step in the database
8. S-adenosyl-L-methionine + (E)-caffeoyl-CoA => H+ + feruloyl-CoA + S-adenosyl-L-homocysteine (EC 2.1.1.104)
   enzyme: caffeoyl-CoA O-methyltransferase, encoded by Cz08g18150
   follows step 4
9. H+ + feruloyl-CoA + NADPH => coniferaldehyde + NADP+ + coenzyme A (EC 1.2.1.44)
   enzyme: cinnamoyl-CoA reductase, encoded by Cz05g28020, Cz14g18230, Cz10g23170
10. H+ + coniferaldehyde + NADPH + dioxygen => 5-hydroxy-coniferaldehyde + NADP+ + H2O (EC 1.14.13)
   no enzyme is linked to this step in the database
11. S-adenosyl-L-methionine + 5-hydroxy-coniferaldehyde => H+ + S-adenosyl-L-homocysteine + sinapaldehyde (EC 2.1.1.68)
   no enzyme is linked to this step in the database
12. sinapaldehyde + NADPH + H+ => sinapyl alcohol + NADP+ (EC 1.1.1.195)
   enzyme: Cinnamyl-alcohol dehydrogenase, encoded by Cz12g09220, Cz09g18070
13. coniferaldehyde + NADPH + H+ => coniferyl alcohol + NADP+ (EC 1.1.1.195, 1.1.1.194)
   enzyme: Cinnamyl-alcohol dehydrogenase, encoded by Cz12g09220, Cz09g18070
   follows step 9
14. (E)-4-coumaroyl-CoA + NADPH + H+ => 4-coumaraldehyde + NADP+ + coenzyme A (EC 1.2.1.44)
   enzyme: coumaroyl coenzyme A reductase, encoded by Cz04g01120
   follows step 1
15. 4-coumaraldehyde + NADPH + H+ => 4-coumaryl alcohol + NADP+ (EC 1.1.1.195)
   enzyme: Cinnamyl-alcohol dehydrogenase, encoded by Cz12g09220, Cz09g18070

Genes (7): Cz08g18150, Cz05g28020, Cz14g18230, Cz10g23170, Cz12g09220, Cz09g18070, Cz04g01120

This is the pathway phenylpropanoid biosynthesis

Identifier: PWY-361
Synonyms: monolignol biosynthesis; monolignols biosynthesis; lignin biosynthesis
Pathway class: Lignin Biosynthesis; Secondary Cell Wall
Linked pathways: NADPH -> (S)-malate + NADP+ => pyruvate + CO2 + NADPH; sinapaldehyde -> ferulate and sinapate biosynthesis; coniferaldehyde -> monolignol glucosides biosynthesis -> ferulate and sinapate biosynthesis; 4-coumarate -> phenylpropanoid biosynthesis, initial reactions
Evidence in the reference record: experimental
References: PMID 14503002, 11960740

Summary (from the reference record of this pathway):
Lignin is a three dimensional polymer of phenylpropanoid alcohols (monolignols). Lignin is always associated with cell wall cellulose and hemicellulose, and provides mechanical rigidity to plant-supporting and plant-conducting tissues. There are three monolignols, p-coumaryl alcohol, coniferyl alcohol, and sinapyl alcohol. The relative amounts of these monolignols found in lignin show plant specificity. Gymnosperm lignins contain mainly coniferyl alcohol, angiosperm lignins contain both coniferyl alcohol and sinapyl alcohol, whereas all three types of monolignols are found within lignins of grasses. The transport of monolignols to the cell wall and their lignification to lignin is poorly understood. These events possibly involve glucosylation. Lignification is possibly catalyzed by peroxidase. In the past decade, the lignin biosynthesis pathway has been redrawn several times based on new genetic and biochemical evidences. The pathway depicted here only illustrates the major routes to lignin monomers.
